Organism: Trochodendron aralioides
Source: MapMan bin assignment (PLAZA 5.0)

Aureusidin synthase (7):
TAR628G0344, TAR574G0002, TAR381G1432, TAR626G1589, TAR574G0005, TAR574G0004, TAR629G1953

MapMan bin: Secondary metabolism > phenolics > flavonoid biosynthesis > aurones
Identifier: 9.2.2.8
Parent bin: Secondary metabolism > phenolics > flavonoid biosynthesis
Child terms with annotated genes: Secondary metabolism > phenolics > flavonoid biosynthesis > aurones > aureusidin synthase (7)
